(R)-pantothenate biosynthesis in Limibacillus halophilus

Class: Cofactor biosynthesis. Proteins placed by automatic annotation (unreviewed entries).

Sub-pathway: (R)-pantoate from 3-methyl-2-oxobutanoate
Step 1 of 2: 3-methyl-2-oxobutanoate hydroxymethyltransferase (EC 2.1.2.11). Genes: panB (FHR98_000490, A0A839STA9), panB (FHR98_002362, A0A839SVJ8)
  (6R)-5,10-methylene-5,6,7,8-tetrahydrofolate + 3-methyl-2-oxobutanoate + H2O = 2-dehydropantoate + (6S)-5,6,7,8-tetrahydrofolate [RHEA:11824]
Step 2 of 2: 2-dehydropantoate 2-reductase (EC 1.1.1.169). Genes: FHR98_003168 (A0A839SVN1)
  (R)-pantoate + NADP(+) = 2-dehydropantoate + NADPH + H(+) [RHEA:16233]

Sub-pathway: (R)-pantothenate from (R)-pantoate and beta-alanine
Step 1 of 1: pantoate--beta-alanine ligase (AMP-forming) (EC 6.3.2.1). Genes: panC (FHR98_002955, A0A839SV10)
  (R)-pantoate + beta-alanine + ATP = (R)-pantothenate + AMP + diphosphate + H(+) [RHEA:10912]
